DNA replication in Ureibacillus acetophenoni

Class: Genetic information processing. Proteins placed by automatic annotation (unreviewed entries).

Member: ribonucleoside-diphosphate reductase (EC 1.17.4.1). Genes: SAMN05877842_102145 (A0A285U433), SAMN05877842_10661 (A0A285UD03), SAMN05877842_10662 (A0A285UHF9)
  a 2'-deoxyribonucleoside 5'-diphosphate + [thioredoxin]-disulfide + H2O = a ribonucleoside 5'-diphosphate + [thioredoxin]-dithiol [RHEA:23252]
